Spermidine biosynthesis in Paraclostridium bifermentans

Class: Amine and polyamine biosynthesis. Proteins placed by automatic annotation (unreviewed entries).

Sub-pathway: spermidine from putrescine
Step 1 of 1: spermidine synthase (EC 2.5.1.16). Genes: speE (D4A35_05130, A0A5P3XDG1)
  S-adenosyl 3-(methylsulfanyl)propylamine + putrescine = S-methyl-5'-thioadenosine + spermidine + H(+) [RHEA:12721]
